Reactions with no subsystem in Henningerozyma blattae (part 9 of 19)
Subsystem of ecModel_batch_improved (Yeast-Species-GEMs, ec_Tetrapisispora_blattae_GEM), a genome-scale metabolic model of Henningerozyma blattae. It holds 3507 reactions and 612 genes.

1490. draw_prot_I2GYY4
   41.8869 prot_pool → prot_I2GYY4  (cytoplasm)
   Genes: I2GYY4_TETBL

1491. draw_prot_I2GYY6
   74.4471 prot_pool → prot_I2GYY6  (cytoplasm)
   Genes: I2GYY6_TETBL

1492. draw_prot_I2GZ20
   22.7467 prot_pool → prot_I2GZ20  (cytoplasm)
   Genes: I2GZ20_TETBL

1493. NADH:ubiquinone oxidoreductase (No1)
   H+ [mitochondrion] + NADH [mitochondrion] + ubiquinone-6 [mitochondrion] + 5.5556e-05 prot_I2GZ20 [cytoplasm] → NAD [mitochondrion] + ubiquinol-6 [mitochondrion]
   Genes: I2GZ20_TETBL

1494. draw_prot_I2GZ51
   108.597 prot_pool → prot_I2GZ51  (cytoplasm)
   Genes: I2GZ51_TETBL

1495. draw_prot_I2GZ56
   44.9336 prot_pool → prot_I2GZ56  (cytoplasm)
   Genes: I2GZ56_TETBL

1496. draw_prot_I2GZ63
   22.8364 prot_pool → prot_I2GZ63  (cytoplasm)
   Genes: I2GZ63_TETBL

1497. bicarbonate formation (No1)
   CO2 + H2O + 1.382e-10 prot_I2GZ63 → bicarbonate + H+  (cytoplasm)
   Genes: I2GZ63_TETBL

1498. draw_prot_I2GZ88
   66.7813 prot_pool → prot_I2GZ88  (cytoplasm)
   Genes: I2GZ88_TETBL

1499. draw_prot_I2GZA4
   54.7564 prot_pool → prot_I2GZA4  (cytoplasm)
   Genes: I2GZA4_TETBL

1500. ATP:D-fructose 6-phosphotransferase (No1)
   ATP + D-fructose + 4.9781e-06 prot_I2GZA4 → ADP + H+ + beta-D-Fructose 6-phosphate  (cytoplasm)
   Genes: I2GZA4_TETBL

1501. ATP:D-fructose-6-phosphate 2-phosphotransferase, EC 2.7.1.105, 3.1.3.46
   ATP + beta-D-Fructose 6-phosphate → ADP + beta-D-fructose 2,6-bisphosphate + H+  (cytoplasm)
   Genes: I2H6S7_TETBL
   Note: NOTES: added after new annotation (PR #142)

1502. ATP:beta-D-glucose 6-phosphotransferase (No1)
   ATP + beta-D-Glucose + 4.9781e-06 prot_I2GZA4 → ADP + H+ + beta-D-Glucose 6-phosphate  (cytoplasm)
   Genes: I2GZA4_TETBL

1503. alpha-D-Glucose 6-phosphate ketol-isomerase (reversible) (No1)
   beta-D-Glucose 6-phosphate + 6.2282e-07 prot_I2H8U0 → alpha-D-Glucose 6-phosphate  (cytoplasm)
   Genes: I2H8U0_TETBL

1504. alpha-D-Glucose 6-phosphate ketol-isomerase (No1)
   alpha-D-Glucose 6-phosphate + 1.4245e-07 prot_I2H8U0 → beta-D-Glucose 6-phosphate  (cytoplasm)
   Genes: I2H8U0_TETBL

1505. ATP:alpha-D-glucose 6-phosphotransferase (No1)
   ATP + alpha-D-Glucose + 4.9781e-06 prot_I2GZA4 → ADP + H+ + alpha-D-Glucose 6-phosphate  (cytoplasm)
   Genes: I2GZA4_TETBL

1506. ATP:D-glucosamine 6-phosphotransferase (No1)
   ATP + D-Glucosamine + 4.9781e-06 prot_I2GZA4 → ADP + alpha-D-glucosamine 6-phosphate + H+  (cytoplasm)
   Genes: I2GZA4_TETBL

1507. glucosamine-6-phosphate deaminase
   alpha-D-glucosamine 6-phosphate + H2O → ammonium + D-fructose 6-phosphate  (cytoplasm)

1508. D-tagatose 6-phosphate 4-epimerase (reversible)
   D-fructose 6-phosphate → D-tagatofuranose 6-phosphate  (cytoplasm)
   Note: NOTES: added after the Biolog update (PR #149); D-tagatose_C Source

1509. D-tagatose 6-phosphate 4-epimerase
   D-tagatofuranose 6-phosphate → D-fructose 6-phosphate  (cytoplasm)
   Note: NOTES: added after the Biolog update (PR #149); D-tagatose_C Source

1510. D-glucosamine 6-phosphate uniport (reversible)
   alpha-D-glucosamine 6-phosphate [cytoplasm] → alpha-D-glucosamine 6-phosphate [extracellular]

1511. D-glucosamine 6-phosphate uniport
   alpha-D-glucosamine 6-phosphate [extracellular] → alpha-D-glucosamine 6-phosphate [cytoplasm]

1512. ATP:D-fructose 6-phosphotransferase (No1)
   ATP + beta-D-Fructose + 4.9781e-06 prot_I2GZA4 → ADP + H+ + beta-D-Fructose 6-phosphate  (cytoplasm)
   Genes: I2GZA4_TETBL

1513. draw_prot_I2GZB7
   9.3286 prot_pool → prot_I2GZB7  (cytoplasm)
   Genes: I2GZB7_TETBL

1514. draw_prot_I2GZE7
   130.782 prot_pool → prot_I2GZE7  (cytoplasm)
   Genes: I2GZE7_TETBL

1515. draw_prot_I2GZH6
   41.0132 prot_pool → prot_I2GZH6  (cytoplasm)
   Genes: I2GZH6_TETBL

1516. draw_prot_I2GZK7
   57.4739 prot_pool → prot_I2GZK7  (cytoplasm)
   Genes: I2GZK7_TETBL

1517. draw_prot_I2GZM0
   11.6212 prot_pool → prot_I2GZM0  (cytoplasm)
   Genes: I2GZM0_TETBL

1518. draw_prot_I2GZM3
   27.4496 prot_pool → prot_I2GZM3  (cytoplasm)
   Genes: I2GZM3_TETBL

1519. 5-methylthio-5-deoxy-D-ribulose 1-phosphate dehydratase (No1)
   S-methyl-5-thio-D-ribulose 1-phosphate + 1.6835e-05 prot_I2GZM3 → 5-(methylsulfanyl)-2,3-dioxopentyl phosphate + H2O  (cytoplasm)
   Genes: I2GZM3_TETBL

1520. draw_prot_I2GZN3
   48.1363 prot_pool → prot_I2GZN3  (cytoplasm)
   Genes: I2GZN3_TETBL

1521. draw_prot_I2GZN5
   47.8294 prot_pool → prot_I2GZN5  (cytoplasm)
   Genes: I2GZN5_TETBL

1522. draw_prot_I2GZP2
   25.7807 prot_pool → prot_I2GZP2  (cytoplasm)
   Genes: I2GZP2_TETBL

1523. draw_prot_I2GZT4
   23.0049 prot_pool → prot_I2GZT4  (cytoplasm)
   Genes: I2GZT4_TETBL

1524. draw_prot_I2GZY3
   36.5145 prot_pool → prot_I2GZY3  (cytoplasm)
   Genes: I2GZY3_TETBL

1525. draw_prot_I2GZY7
   10.065 prot_pool → prot_I2GZY7  (cytoplasm)
   Genes: I2GZY7_TETBL

1526. draw_prot_I2GZY9
   24.72 prot_pool → prot_I2GZY9  (cytoplasm)
   Genes: I2GZY9_TETBL

1527. draw_prot_I2H009
   39.5241 prot_pool → prot_I2H009  (cytoplasm)
   Genes: I2H009_TETBL

1528. draw_prot_I2H037
   38.8187 prot_pool → prot_I2H037  (cytoplasm)
   Genes: I2H037_TETBL

1529. draw_prot_I2H048
   45.5502 prot_pool → prot_I2H048  (cytoplasm)
   Genes: I2H048_TETBL

1530. draw_prot_I2H050
   71.7315 prot_pool → prot_I2H050  (cytoplasm)
   Genes: I2H050_TETBL

1531. draw_prot_I2H052
   202.218 prot_pool → prot_I2H052  (cytoplasm)
   Genes: I2H052_TETBL

1532. phosphatidyl-L-serine (1-16:0, 2-16:1) transport, ER membrane-Golgi membrane (No1)
   pmet_r_3813 [endoplasmic reticulum membrane] + 1.0288e-10 prot_I2H052 [cytoplasm] → phosphatidyl-L-serine (1-16:0, 2-16:1) [Golgi membrane]
   Genes: I2H052_TETBL

1533. phosphatidyl-L-serine (1-16:0, 2-16:1) transport, ER membrane-Golgi membrane (reversible) (arm)
   phosphatidyl-L-serine (1-16:0, 2-16:1) → pmet_r_3813_REV  (Golgi membrane)
   Genes: I2H052_TETBL or I2H3F6_TETBL or I2H9U0_TETBL

1534. phosphatidyl-L-serine (1-16:0, 2-16:1) transport, ER membrane-Golgi membrane (reversible) (No1)
   1.0288e-10 prot_I2H052 [cytoplasm] + pmet_r_3813_REV [Golgi membrane] → phosphatidyl-L-serine (1-16:0, 2-16:1) [endoplasmic reticulum membrane]
   Genes: I2H052_TETBL

1535. phosphatidyl-L-serine (1-16:0, 2-16:1) [endoplasmic reticulum membrane] SLIME rxn
   phosphatidyl-L-serine (1-16:0, 2-16:1) [endoplasmic reticulum membrane] → 0.733964 phosphatidyl-L-serine backbone [endoplasmic reticulum membrane] + 0.256429 C16:0 chain [cytoplasm] + 0.254413 C16:1 chain [cytoplasm]
   Note: NOTES: pseudo-reaction part of the SLIMEr formalism (PR #112); units in mg/gDWh

1536. phosphatidyl-L-serine transport, ER membrane-cytoplasm
   phosphatidyl-L-serine backbone [endoplasmic reticulum membrane] → phosphatidyl-L-serine backbone [cytoplasm]
   Note: NOTES: pseudo-reaction part of the SLIMEr formalism (PR #112); units in mg/gDWh

1537. phosphatidyl-L-serine transport, ER membrane-cytoplasm (reversible)
   phosphatidyl-L-serine backbone [cytoplasm] → phosphatidyl-L-serine backbone [endoplasmic reticulum membrane]
   Note: NOTES: pseudo-reaction part of the SLIMEr formalism (PR #112); units in mg/gDWh

1538. phosphatidyl-L-serine (1-16:0, 2-16:1) transport, ER membrane-mitochondrial membrane
   phosphatidyl-L-serine (1-16:0, 2-16:1) [endoplasmic reticulum membrane] → phosphatidyl-L-serine (1-16:0, 2-16:1) [mitochondrial membrane]

1539. phosphatidyl-L-serine (1-16:0, 2-16:1) transport, ER membrane-mitochondrial membrane (reversible)
   phosphatidyl-L-serine (1-16:0, 2-16:1) [mitochondrial membrane] → phosphatidyl-L-serine (1-16:0, 2-16:1) [endoplasmic reticulum membrane]

1540. phosphatidyl-L-serine (1-16:0, 2-16:1) transport, ER membrane-vacuolar membrane
   phosphatidyl-L-serine (1-16:0, 2-16:1) [endoplasmic reticulum membrane] → phosphatidyl-L-serine (1-16:0, 2-16:1) [vacuolar membrane]

1541. phosphatidyl-L-serine (1-16:0, 2-16:1) transport, ER membrane-vacuolar membrane (reversible)
   phosphatidyl-L-serine (1-16:0, 2-16:1) [vacuolar membrane] → phosphatidyl-L-serine (1-16:0, 2-16:1) [endoplasmic reticulum membrane]

1542. phosphatidyl-L-serine (1-16:0, 2-16:1) transport, ER membrane-Golgi membrane (arm)
   phosphatidyl-L-serine (1-16:0, 2-16:1) → pmet_r_3813  (endoplasmic reticulum membrane)
   Genes: I2H052_TETBL or I2H3F6_TETBL or I2H9U0_TETBL

1543. phosphatidyl-L-serine (1-16:0, 2-16:1) transport, ER membrane-Golgi membrane (No2)
   pmet_r_3813 [endoplasmic reticulum membrane] + 1.0288e-10 prot_I2H3F6 [cytoplasm] → phosphatidyl-L-serine (1-16:0, 2-16:1) [Golgi membrane]
   Genes: I2H3F6_TETBL

1544. phosphatidyl-L-serine (1-16:0, 2-16:1) transport, ER membrane-Golgi membrane (No3)
   pmet_r_3813 [endoplasmic reticulum membrane] + 1.0288e-10 prot_I2H9U0 [cytoplasm] → phosphatidyl-L-serine (1-16:0, 2-16:1) [Golgi membrane]
   Genes: I2H9U0_TETBL

1545. phosphatidyl-L-serine (1-16:0, 2-16:1) transport, ER membrane-cell envelope (arm)
   phosphatidyl-L-serine (1-16:0, 2-16:1) → pmet_r_3893  (endoplasmic reticulum membrane)
   Genes: I2H3F6_TETBL or I2H9U0_TETBL

1546. phosphatidyl-L-serine (1-16:0, 2-16:1) transport, ER membrane-cell envelope (No1)
   1.0288e-10 prot_I2H3F6 [cytoplasm] + pmet_r_3893 [endoplasmic reticulum membrane] → phosphatidyl-L-serine (1-16:0, 2-16:1) [cell envelope]
   Genes: I2H3F6_TETBL

1547. phosphatidyl-L-serine (1-16:0, 2-16:1) transport, ER membrane-cell envelope (reversible) (arm)
   phosphatidyl-L-serine (1-16:0, 2-16:1) → pmet_r_3893_REV  (cell envelope)
   Genes: I2H3F6_TETBL or I2H9U0_TETBL

1548. phosphatidyl-L-serine (1-16:0, 2-16:1) transport, ER membrane-cell envelope (reversible) (No1)
   1.0288e-10 prot_I2H3F6 [cytoplasm] + pmet_r_3893_REV [cell envelope] → phosphatidyl-L-serine (1-16:0, 2-16:1) [endoplasmic reticulum membrane]
   Genes: I2H3F6_TETBL

1549. phosphatidyl-L-serine (1-16:0, 2-16:1) transport, ER membrane-cell envelope (reversible) (No2)
   1.0288e-10 prot_I2H9U0 [cytoplasm] + pmet_r_3893_REV [cell envelope] → phosphatidyl-L-serine (1-16:0, 2-16:1) [endoplasmic reticulum membrane]
   Genes: I2H9U0_TETBL

1550. phosphatidyl-L-serine (1-16:0, 2-16:1) transport, ER membrane-cell envelope (No2)
   1.0288e-10 prot_I2H9U0 [cytoplasm] + pmet_r_3893 [endoplasmic reticulum membrane] → phosphatidyl-L-serine (1-16:0, 2-16:1) [cell envelope]
   Genes: I2H9U0_TETBL

1551. phosphatidyl-L-serine (1-16:0, 2-16:1) transport, ER membrane-Golgi membrane (reversible) (No2)
   1.0288e-10 prot_I2H3F6 [cytoplasm] + pmet_r_3813_REV [Golgi membrane] → phosphatidyl-L-serine (1-16:0, 2-16:1) [endoplasmic reticulum membrane]
   Genes: I2H3F6_TETBL

1552. phosphatidyl-L-serine (1-16:0, 2-16:1) transport, ER membrane-Golgi membrane (reversible) (No3)
   1.0288e-10 prot_I2H9U0 [cytoplasm] + pmet_r_3813_REV [Golgi membrane] → phosphatidyl-L-serine (1-16:0, 2-16:1) [endoplasmic reticulum membrane]
   Genes: I2H9U0_TETBL

1553. phosphatidyl-L-serine (1-16:1, 2-16:1) transport, ER membrane-Golgi membrane (No1)
   1.0288e-10 prot_I2H052 [cytoplasm] + pmet_r_3814 [endoplasmic reticulum membrane] → phosphatidyl-L-serine (1-16:1, 2-16:1) [Golgi membrane]
   Genes: I2H052_TETBL

1554. phosphatidyl-L-serine (1-16:1, 2-16:1) transport, ER membrane-Golgi membrane (reversible) (arm)
   phosphatidyl-L-serine (1-16:1, 2-16:1) → pmet_r_3814_REV  (Golgi membrane)
   Genes: I2H052_TETBL or I2H3F6_TETBL or I2H9U0_TETBL

1555. phosphatidyl-L-serine (1-16:1, 2-16:1) transport, ER membrane-Golgi membrane (reversible) (No1)
   1.0288e-10 prot_I2H052 [cytoplasm] + pmet_r_3814_REV [Golgi membrane] → phosphatidyl-L-serine (1-16:1, 2-16:1) [endoplasmic reticulum membrane]
   Genes: I2H052_TETBL

1556. phosphatidyl-L-serine (1-16:1, 2-16:1) [endoplasmic reticulum membrane] SLIME rxn
   phosphatidyl-L-serine (1-16:1, 2-16:1) [endoplasmic reticulum membrane] → 0.731948 phosphatidyl-L-serine backbone [endoplasmic reticulum membrane] + 0.508826 C16:1 chain [cytoplasm]
   Note: NOTES: pseudo-reaction part of the SLIMEr formalism (PR #112); units in mg/gDWh

1557. phosphatidyl-L-serine (1-16:1, 2-16:1) transport, ER membrane-mitochondrial membrane
   phosphatidyl-L-serine (1-16:1, 2-16:1) [endoplasmic reticulum membrane] → phosphatidyl-L-serine (1-16:1, 2-16:1) [mitochondrial membrane]

1558. phosphatidyl-L-serine (1-16:1, 2-16:1) transport, ER membrane-mitochondrial membrane (reversible)
   phosphatidyl-L-serine (1-16:1, 2-16:1) [mitochondrial membrane] → phosphatidyl-L-serine (1-16:1, 2-16:1) [endoplasmic reticulum membrane]

1559. phosphatidyl-L-serine (1-16:1, 2-16:1) transport, ER membrane-vacuolar membrane
   phosphatidyl-L-serine (1-16:1, 2-16:1) [endoplasmic reticulum membrane] → phosphatidyl-L-serine (1-16:1, 2-16:1) [vacuolar membrane]

1560. phosphatidyl-L-serine (1-16:1, 2-16:1) transport, ER membrane-vacuolar membrane (reversible)
   phosphatidyl-L-serine (1-16:1, 2-16:1) [vacuolar membrane] → phosphatidyl-L-serine (1-16:1, 2-16:1) [endoplasmic reticulum membrane]

1561. phosphatidyl-L-serine (1-16:1, 2-16:1) transport, ER membrane-Golgi membrane (arm)
   phosphatidyl-L-serine (1-16:1, 2-16:1) → pmet_r_3814  (endoplasmic reticulum membrane)
   Genes: I2H052_TETBL or I2H3F6_TETBL or I2H9U0_TETBL

1562. phosphatidyl-L-serine (1-16:1, 2-16:1) transport, ER membrane-Golgi membrane (No2)
   1.0288e-10 prot_I2H3F6 [cytoplasm] + pmet_r_3814 [endoplasmic reticulum membrane] → phosphatidyl-L-serine (1-16:1, 2-16:1) [Golgi membrane]
   Genes: I2H3F6_TETBL

1563. phosphatidyl-L-serine (1-16:1, 2-16:1) transport, ER membrane-Golgi membrane (No3)
   1.0288e-10 prot_I2H9U0 [cytoplasm] + pmet_r_3814 [endoplasmic reticulum membrane] → phosphatidyl-L-serine (1-16:1, 2-16:1) [Golgi membrane]
   Genes: I2H9U0_TETBL

1564. phosphatidyl-L-serine (1-16:1, 2-16:1) transport, ER membrane-cell envelope (arm)
   phosphatidyl-L-serine (1-16:1, 2-16:1) → pmet_r_3894  (endoplasmic reticulum membrane)
   Genes: I2H3F6_TETBL or I2H9U0_TETBL

1565. phosphatidyl-L-serine (1-16:1, 2-16:1) transport, ER membrane-cell envelope (No1)
   1.0288e-10 prot_I2H3F6 [cytoplasm] + pmet_r_3894 [endoplasmic reticulum membrane] → phosphatidyl-L-serine (1-16:1, 2-16:1) [cell envelope]
   Genes: I2H3F6_TETBL

1566. phosphatidyl-L-serine (1-16:1, 2-16:1) transport, ER membrane-cell envelope (reversible) (arm)
   phosphatidyl-L-serine (1-16:1, 2-16:1) → pmet_r_3894_REV  (cell envelope)
   Genes: I2H3F6_TETBL or I2H9U0_TETBL

1567. phosphatidyl-L-serine (1-16:1, 2-16:1) transport, ER membrane-cell envelope (reversible) (No1)
   1.0288e-10 prot_I2H3F6 [cytoplasm] + pmet_r_3894_REV [cell envelope] → phosphatidyl-L-serine (1-16:1, 2-16:1) [endoplasmic reticulum membrane]
   Genes: I2H3F6_TETBL

1568. phosphatidyl-L-serine (1-16:1, 2-16:1) transport, ER membrane-cell envelope (reversible) (No2)
   1.0288e-10 prot_I2H9U0 [cytoplasm] + pmet_r_3894_REV [cell envelope] → phosphatidyl-L-serine (1-16:1, 2-16:1) [endoplasmic reticulum membrane]
   Genes: I2H9U0_TETBL

1569. phosphatidyl-L-serine (1-16:1, 2-16:1) transport, ER membrane-cell envelope (No2)
   1.0288e-10 prot_I2H9U0 [cytoplasm] + pmet_r_3894 [endoplasmic reticulum membrane] → phosphatidyl-L-serine (1-16:1, 2-16:1) [cell envelope]
   Genes: I2H9U0_TETBL

1570. phosphatidyl-L-serine (1-16:1, 2-16:1) transport, ER membrane-Golgi membrane (reversible) (No2)
   1.0288e-10 prot_I2H3F6 [cytoplasm] + pmet_r_3814_REV [Golgi membrane] → phosphatidyl-L-serine (1-16:1, 2-16:1) [endoplasmic reticulum membrane]
   Genes: I2H3F6_TETBL

1571. phosphatidyl-L-serine (1-16:1, 2-16:1) transport, ER membrane-Golgi membrane (reversible) (No3)
   1.0288e-10 prot_I2H9U0 [cytoplasm] + pmet_r_3814_REV [Golgi membrane] → phosphatidyl-L-serine (1-16:1, 2-16:1) [endoplasmic reticulum membrane]
   Genes: I2H9U0_TETBL

1572. phosphatidyl-L-serine (1-18:0, 2-16:1) transport, ER membrane-Golgi membrane (No1)
   1.0288e-10 prot_I2H052 [cytoplasm] + pmet_r_3815 [endoplasmic reticulum membrane] → phosphatidyl-L-serine (1-18:0, 2-16:1) [Golgi membrane]
   Genes: I2H052_TETBL

1573. phosphatidyl-L-serine (1-18:0, 2-16:1) transport, ER membrane-Golgi membrane (reversible) (arm)
   phosphatidyl-L-serine (1-18:0, 2-16:1) → pmet_r_3815_REV  (Golgi membrane)
   Genes: I2H052_TETBL or I2H3F6_TETBL or I2H9U0_TETBL

1574. phosphatidyl-L-serine (1-18:0, 2-16:1) transport, ER membrane-Golgi membrane (reversible) (No1)
   1.0288e-10 prot_I2H052 [cytoplasm] + pmet_r_3815_REV [Golgi membrane] → phosphatidyl-L-serine (1-18:0, 2-16:1) [endoplasmic reticulum membrane]
   Genes: I2H052_TETBL

1575. phosphatidyl-L-serine (1-18:0, 2-16:1) [endoplasmic reticulum membrane] SLIME rxn
   phosphatidyl-L-serine (1-18:0, 2-16:1) [endoplasmic reticulum membrane] → 0.762018 phosphatidyl-L-serine backbone [endoplasmic reticulum membrane] + 0.254413 C16:1 chain [cytoplasm] + 0.284483 C18:0 chain [cytoplasm]
   Note: NOTES: pseudo-reaction part of the SLIMEr formalism (PR #112); units in mg/gDWh

1576. phosphatidyl-L-serine (1-18:0, 2-16:1) transport, ER membrane-mitochondrial membrane
   phosphatidyl-L-serine (1-18:0, 2-16:1) [endoplasmic reticulum membrane] → phosphatidyl-L-serine (1-18:0, 2-16:1) [mitochondrial membrane]

1577. phosphatidyl-L-serine (1-18:0, 2-16:1) transport, ER membrane-mitochondrial membrane (reversible)
   phosphatidyl-L-serine (1-18:0, 2-16:1) [mitochondrial membrane] → phosphatidyl-L-serine (1-18:0, 2-16:1) [endoplasmic reticulum membrane]

1578. phosphatidyl-L-serine (1-18:0, 2-16:1) transport, ER membrane-vacuolar membrane
   phosphatidyl-L-serine (1-18:0, 2-16:1) [endoplasmic reticulum membrane] → phosphatidyl-L-serine (1-18:0, 2-16:1) [vacuolar membrane]

1579. phosphatidyl-L-serine (1-18:0, 2-16:1) transport, ER membrane-vacuolar membrane (reversible)
   phosphatidyl-L-serine (1-18:0, 2-16:1) [vacuolar membrane] → phosphatidyl-L-serine (1-18:0, 2-16:1) [endoplasmic reticulum membrane]

1580. phosphatidyl-L-serine (1-18:0, 2-16:1) transport, ER membrane-Golgi membrane (arm)
   phosphatidyl-L-serine (1-18:0, 2-16:1) → pmet_r_3815  (endoplasmic reticulum membrane)
   Genes: I2H052_TETBL or I2H3F6_TETBL or I2H9U0_TETBL

1581. phosphatidyl-L-serine (1-18:0, 2-16:1) transport, ER membrane-Golgi membrane (No2)
   1.0288e-10 prot_I2H3F6 [cytoplasm] + pmet_r_3815 [endoplasmic reticulum membrane] → phosphatidyl-L-serine (1-18:0, 2-16:1) [Golgi membrane]
   Genes: I2H3F6_TETBL

1582. phosphatidyl-L-serine (1-18:0, 2-16:1) transport, ER membrane-Golgi membrane (No3)
   1.0288e-10 prot_I2H9U0 [cytoplasm] + pmet_r_3815 [endoplasmic reticulum membrane] → phosphatidyl-L-serine (1-18:0, 2-16:1) [Golgi membrane]
   Genes: I2H9U0_TETBL

1583. phosphatidyl-L-serine (1-18:0, 2-16:1) transport, ER membrane-cell envelope (arm)
   phosphatidyl-L-serine (1-18:0, 2-16:1) → pmet_r_3895  (endoplasmic reticulum membrane)
   Genes: I2H3F6_TETBL or I2H9U0_TETBL

1584. phosphatidyl-L-serine (1-18:0, 2-16:1) transport, ER membrane-cell envelope (No1)
   1.0288e-10 prot_I2H3F6 [cytoplasm] + pmet_r_3895 [endoplasmic reticulum membrane] → phosphatidyl-L-serine (1-18:0, 2-16:1) [cell envelope]
   Genes: I2H3F6_TETBL

1585. phosphatidyl-L-serine (1-18:0, 2-16:1) transport, ER membrane-cell envelope (reversible) (arm)
   phosphatidyl-L-serine (1-18:0, 2-16:1) → pmet_r_3895_REV  (cell envelope)
   Genes: I2H3F6_TETBL or I2H9U0_TETBL

1586. phosphatidyl-L-serine (1-18:0, 2-16:1) transport, ER membrane-cell envelope (reversible) (No1)
   1.0288e-10 prot_I2H3F6 [cytoplasm] + pmet_r_3895_REV [cell envelope] → phosphatidyl-L-serine (1-18:0, 2-16:1) [endoplasmic reticulum membrane]
   Genes: I2H3F6_TETBL

1587. phosphatidyl-L-serine (1-18:0, 2-16:1) transport, ER membrane-cell envelope (reversible) (No2)
   1.0288e-10 prot_I2H9U0 [cytoplasm] + pmet_r_3895_REV [cell envelope] → phosphatidyl-L-serine (1-18:0, 2-16:1) [endoplasmic reticulum membrane]
   Genes: I2H9U0_TETBL

1588. phosphatidyl-L-serine (1-18:0, 2-16:1) transport, ER membrane-cell envelope (No2)
   1.0288e-10 prot_I2H9U0 [cytoplasm] + pmet_r_3895 [endoplasmic reticulum membrane] → phosphatidyl-L-serine (1-18:0, 2-16:1) [cell envelope]
   Genes: I2H9U0_TETBL

1589. phosphatidyl-L-serine (1-18:0, 2-16:1) transport, ER membrane-Golgi membrane (reversible) (No2)
   1.0288e-10 prot_I2H3F6 [cytoplasm] + pmet_r_3815_REV [Golgi membrane] → phosphatidyl-L-serine (1-18:0, 2-16:1) [endoplasmic reticulum membrane]
   Genes: I2H3F6_TETBL

1590. phosphatidyl-L-serine (1-18:0, 2-16:1) transport, ER membrane-Golgi membrane (reversible) (No3)
   1.0288e-10 prot_I2H9U0 [cytoplasm] + pmet_r_3815_REV [Golgi membrane] → phosphatidyl-L-serine (1-18:0, 2-16:1) [endoplasmic reticulum membrane]
   Genes: I2H9U0_TETBL

1591. phosphatidyl-L-serine (1-18:1, 2-16:1) transport, ER membrane-Golgi membrane (No1)
   1.0288e-10 prot_I2H052 [cytoplasm] + pmet_r_3816 [endoplasmic reticulum membrane] → phosphatidyl-L-serine (1-18:1, 2-16:1) [Golgi membrane]
   Genes: I2H052_TETBL

1592. phosphatidyl-L-serine (1-18:1, 2-16:1) transport, ER membrane-Golgi membrane (reversible) (arm)
   phosphatidyl-L-serine (1-18:1, 2-16:1) → pmet_r_3816_REV  (Golgi membrane)
   Genes: I2H052_TETBL or I2H3F6_TETBL or I2H9U0_TETBL

1593. phosphatidyl-L-serine (1-18:1, 2-16:1) transport, ER membrane-Golgi membrane (reversible) (No1)
   1.0288e-10 prot_I2H052 [cytoplasm] + pmet_r_3816_REV [Golgi membrane] → phosphatidyl-L-serine (1-18:1, 2-16:1) [endoplasmic reticulum membrane]
   Genes: I2H052_TETBL

1594. phosphatidyl-L-serine (1-18:1, 2-16:1) [endoplasmic reticulum membrane] SLIME rxn
   phosphatidyl-L-serine (1-18:1, 2-16:1) [endoplasmic reticulum membrane] → 0.760002 phosphatidyl-L-serine backbone [endoplasmic reticulum membrane] + 0.254413 C16:1 chain [cytoplasm] + 0.282467 C18:1 chain [cytoplasm]
   Note: NOTES: pseudo-reaction part of the SLIMEr formalism (PR #112); units in mg/gDWh

1595. phosphatidyl-L-serine (1-18:1, 2-16:1) transport, ER membrane-mitochondrial membrane
   phosphatidyl-L-serine (1-18:1, 2-16:1) [endoplasmic reticulum membrane] → phosphatidyl-L-serine (1-18:1, 2-16:1) [mitochondrial membrane]

1596. phosphatidyl-L-serine (1-18:1, 2-16:1) transport, ER membrane-mitochondrial membrane (reversible)
   phosphatidyl-L-serine (1-18:1, 2-16:1) [mitochondrial membrane] → phosphatidyl-L-serine (1-18:1, 2-16:1) [endoplasmic reticulum membrane]

1597. phosphatidyl-L-serine (1-18:1, 2-16:1) transport, ER membrane-vacuolar membrane
   phosphatidyl-L-serine (1-18:1, 2-16:1) [endoplasmic reticulum membrane] → phosphatidyl-L-serine (1-18:1, 2-16:1) [vacuolar membrane]

1598. phosphatidyl-L-serine (1-18:1, 2-16:1) transport, ER membrane-vacuolar membrane (reversible)
   phosphatidyl-L-serine (1-18:1, 2-16:1) [vacuolar membrane] → phosphatidyl-L-serine (1-18:1, 2-16:1) [endoplasmic reticulum membrane]

1599. phosphatidyl-L-serine (1-18:1, 2-16:1) transport, ER membrane-Golgi membrane (arm)
   phosphatidyl-L-serine (1-18:1, 2-16:1) → pmet_r_3816  (endoplasmic reticulum membrane)
   Genes: I2H052_TETBL or I2H3F6_TETBL or I2H9U0_TETBL

1600. phosphatidyl-L-serine (1-18:1, 2-16:1) transport, ER membrane-Golgi membrane (No2)
   1.0288e-10 prot_I2H3F6 [cytoplasm] + pmet_r_3816 [endoplasmic reticulum membrane] → phosphatidyl-L-serine (1-18:1, 2-16:1) [Golgi membrane]
   Genes: I2H3F6_TETBL

1601. phosphatidyl-L-serine (1-18:1, 2-16:1) transport, ER membrane-Golgi membrane (No3)
   1.0288e-10 prot_I2H9U0 [cytoplasm] + pmet_r_3816 [endoplasmic reticulum membrane] → phosphatidyl-L-serine (1-18:1, 2-16:1) [Golgi membrane]
   Genes: I2H9U0_TETBL

1602. phosphatidyl-L-serine (1-18:1, 2-16:1) transport, ER membrane-cell envelope (arm)
   phosphatidyl-L-serine (1-18:1, 2-16:1) → pmet_r_3896  (endoplasmic reticulum membrane)
   Genes: I2H3F6_TETBL or I2H9U0_TETBL

1603. phosphatidyl-L-serine (1-18:1, 2-16:1) transport, ER membrane-cell envelope (No1)
   1.0288e-10 prot_I2H3F6 [cytoplasm] + pmet_r_3896 [endoplasmic reticulum membrane] → phosphatidyl-L-serine (1-18:1, 2-16:1) [cell envelope]
   Genes: I2H3F6_TETBL

1604. phosphatidyl-L-serine (1-18:1, 2-16:1) transport, ER membrane-cell envelope (reversible) (arm)
   phosphatidyl-L-serine (1-18:1, 2-16:1) → pmet_r_3896_REV  (cell envelope)
   Genes: I2H3F6_TETBL or I2H9U0_TETBL

1605. phosphatidyl-L-serine (1-18:1, 2-16:1) transport, ER membrane-cell envelope (reversible) (No1)
   1.0288e-10 prot_I2H3F6 [cytoplasm] + pmet_r_3896_REV [cell envelope] → phosphatidyl-L-serine (1-18:1, 2-16:1) [endoplasmic reticulum membrane]
   Genes: I2H3F6_TETBL

1606. phosphatidyl-L-serine (1-18:1, 2-16:1) transport, ER membrane-cell envelope (reversible) (No2)
   1.0288e-10 prot_I2H9U0 [cytoplasm] + pmet_r_3896_REV [cell envelope] → phosphatidyl-L-serine (1-18:1, 2-16:1) [endoplasmic reticulum membrane]
   Genes: I2H9U0_TETBL

1607. phosphatidyl-L-serine (1-18:1, 2-16:1) transport, ER membrane-cell envelope (No2)
   1.0288e-10 prot_I2H9U0 [cytoplasm] + pmet_r_3896 [endoplasmic reticulum membrane] → phosphatidyl-L-serine (1-18:1, 2-16:1) [cell envelope]
   Genes: I2H9U0_TETBL

1608. phosphatidyl-L-serine (1-18:1, 2-16:1) transport, ER membrane-Golgi membrane (reversible) (No2)
   1.0288e-10 prot_I2H3F6 [cytoplasm] + pmet_r_3816_REV [Golgi membrane] → phosphatidyl-L-serine (1-18:1, 2-16:1) [endoplasmic reticulum membrane]
   Genes: I2H3F6_TETBL

1609. phosphatidyl-L-serine (1-18:1, 2-16:1) transport, ER membrane-Golgi membrane (reversible) (No3)
   1.0288e-10 prot_I2H9U0 [cytoplasm] + pmet_r_3816_REV [Golgi membrane] → phosphatidyl-L-serine (1-18:1, 2-16:1) [endoplasmic reticulum membrane]
   Genes: I2H9U0_TETBL

1610. phosphatidyl-L-serine (1-16:0, 2-18:1) transport, ER membrane-Golgi membrane (No1)
   1.0288e-10 prot_I2H052 [cytoplasm] + pmet_r_3817 [endoplasmic reticulum membrane] → phosphatidyl-L-serine (1-16:0, 2-18:1) [Golgi membrane]
   Genes: I2H052_TETBL

1611. phosphatidyl-L-serine (1-16:0, 2-18:1) transport, ER membrane-Golgi membrane (reversible) (arm)
   phosphatidyl-L-serine (1-16:0, 2-18:1) → pmet_r_3817_REV  (Golgi membrane)
   Genes: I2H052_TETBL or I2H3F6_TETBL or I2H9U0_TETBL

1612. phosphatidyl-L-serine (1-16:0, 2-18:1) transport, ER membrane-Golgi membrane (reversible) (No1)
   1.0288e-10 prot_I2H052 [cytoplasm] + pmet_r_3817_REV [Golgi membrane] → phosphatidyl-L-serine (1-16:0, 2-18:1) [endoplasmic reticulum membrane]
   Genes: I2H052_TETBL

1613. phosphatidyl-L-serine (1-16:0, 2-18:1) [endoplasmic reticulum membrane] SLIME rxn
   phosphatidyl-L-serine (1-16:0, 2-18:1) [endoplasmic reticulum membrane] → 0.762018 phosphatidyl-L-serine backbone [endoplasmic reticulum membrane] + 0.256429 C16:0 chain [cytoplasm] + 0.282467 C18:1 chain [cytoplasm]
   Note: NOTES: pseudo-reaction part of the SLIMEr formalism (PR #112); units in mg/gDWh

1614. phosphatidyl-L-serine (1-16:0, 2-18:1) transport, ER membrane-mitochondrial membrane
   phosphatidyl-L-serine (1-16:0, 2-18:1) [endoplasmic reticulum membrane] → phosphatidyl-L-serine (1-16:0, 2-18:1) [mitochondrial membrane]

1615. phosphatidyl-L-serine (1-16:0, 2-18:1) transport, ER membrane-mitochondrial membrane (reversible)
   phosphatidyl-L-serine (1-16:0, 2-18:1) [mitochondrial membrane] → phosphatidyl-L-serine (1-16:0, 2-18:1) [endoplasmic reticulum membrane]

1616. phosphatidyl-L-serine (1-16:0, 2-18:1) transport, ER membrane-vacuolar membrane
   phosphatidyl-L-serine (1-16:0, 2-18:1) [endoplasmic reticulum membrane] → phosphatidyl-L-serine (1-16:0, 2-18:1) [vacuolar membrane]

1617. phosphatidyl-L-serine (1-16:0, 2-18:1) transport, ER membrane-vacuolar membrane (reversible)
   phosphatidyl-L-serine (1-16:0, 2-18:1) [vacuolar membrane] → phosphatidyl-L-serine (1-16:0, 2-18:1) [endoplasmic reticulum membrane]

1618. phosphatidyl-L-serine (1-16:0, 2-18:1) transport, ER membrane-Golgi membrane (arm)
   phosphatidyl-L-serine (1-16:0, 2-18:1) → pmet_r_3817  (endoplasmic reticulum membrane)
   Genes: I2H052_TETBL or I2H3F6_TETBL or I2H9U0_TETBL

1619. phosphatidyl-L-serine (1-16:0, 2-18:1) transport, ER membrane-Golgi membrane (No2)
   1.0288e-10 prot_I2H3F6 [cytoplasm] + pmet_r_3817 [endoplasmic reticulum membrane] → phosphatidyl-L-serine (1-16:0, 2-18:1) [Golgi membrane]
   Genes: I2H3F6_TETBL

1620. phosphatidyl-L-serine (1-16:0, 2-18:1) transport, ER membrane-Golgi membrane (No3)
   1.0288e-10 prot_I2H9U0 [cytoplasm] + pmet_r_3817 [endoplasmic reticulum membrane] → phosphatidyl-L-serine (1-16:0, 2-18:1) [Golgi membrane]
   Genes: I2H9U0_TETBL

1621. phosphatidyl-L-serine (1-16:0, 2-18:1) transport, ER membrane-cell envelope (arm)
   phosphatidyl-L-serine (1-16:0, 2-18:1) → pmet_r_3897  (endoplasmic reticulum membrane)
   Genes: I2H3F6_TETBL or I2H9U0_TETBL

1622. phosphatidyl-L-serine (1-16:0, 2-18:1) transport, ER membrane-cell envelope (No1)
   1.0288e-10 prot_I2H3F6 [cytoplasm] + pmet_r_3897 [endoplasmic reticulum membrane] → phosphatidyl-L-serine (1-16:0, 2-18:1) [cell envelope]
   Genes: I2H3F6_TETBL

1623. phosphatidyl-L-serine (1-16:0, 2-18:1) transport, ER membrane-cell envelope (reversible) (arm)
   phosphatidyl-L-serine (1-16:0, 2-18:1) → pmet_r_3897_REV  (cell envelope)
   Genes: I2H3F6_TETBL or I2H9U0_TETBL

1624. phosphatidyl-L-serine (1-16:0, 2-18:1) transport, ER membrane-cell envelope (reversible) (No1)
   1.0288e-10 prot_I2H3F6 [cytoplasm] + pmet_r_3897_REV [cell envelope] → phosphatidyl-L-serine (1-16:0, 2-18:1) [endoplasmic reticulum membrane]
   Genes: I2H3F6_TETBL

1625. phosphatidyl-L-serine (1-16:0, 2-18:1) transport, ER membrane-cell envelope (reversible) (No2)
   1.0288e-10 prot_I2H9U0 [cytoplasm] + pmet_r_3897_REV [cell envelope] → phosphatidyl-L-serine (1-16:0, 2-18:1) [endoplasmic reticulum membrane]
   Genes: I2H9U0_TETBL

1626. phosphatidyl-L-serine (1-16:0, 2-18:1) transport, ER membrane-cell envelope (No2)
   1.0288e-10 prot_I2H9U0 [cytoplasm] + pmet_r_3897 [endoplasmic reticulum membrane] → phosphatidyl-L-serine (1-16:0, 2-18:1) [cell envelope]
   Genes: I2H9U0_TETBL

1627. phosphatidyl-L-serine (1-16:0, 2-18:1) transport, ER membrane-Golgi membrane (reversible) (No2)
   1.0288e-10 prot_I2H3F6 [cytoplasm] + pmet_r_3817_REV [Golgi membrane] → phosphatidyl-L-serine (1-16:0, 2-18:1) [endoplasmic reticulum membrane]
   Genes: I2H3F6_TETBL

1628. phosphatidyl-L-serine (1-16:0, 2-18:1) transport, ER membrane-Golgi membrane (reversible) (No3)
   1.0288e-10 prot_I2H9U0 [cytoplasm] + pmet_r_3817_REV [Golgi membrane] → phosphatidyl-L-serine (1-16:0, 2-18:1) [endoplasmic reticulum membrane]
   Genes: I2H9U0_TETBL

1629. phosphatidyl-L-serine (1-16:1, 2-18:1) transport, ER membrane-Golgi membrane (No1)
   1.0288e-10 prot_I2H052 [cytoplasm] + pmet_r_3818 [endoplasmic reticulum membrane] → phosphatidyl-L-serine (1-16:1, 2-18:1) [Golgi membrane]
   Genes: I2H052_TETBL

1630. phosphatidyl-L-serine (1-16:1, 2-18:1) transport, ER membrane-Golgi membrane (reversible) (arm)
   phosphatidyl-L-serine (1-16:1, 2-18:1) → pmet_r_3818_REV  (Golgi membrane)
   Genes: I2H052_TETBL or I2H3F6_TETBL or I2H9U0_TETBL

1631. phosphatidyl-L-serine (1-16:1, 2-18:1) transport, ER membrane-Golgi membrane (reversible) (No1)
   1.0288e-10 prot_I2H052 [cytoplasm] + pmet_r_3818_REV [Golgi membrane] → phosphatidyl-L-serine (1-16:1, 2-18:1) [endoplasmic reticulum membrane]
   Genes: I2H052_TETBL

1632. phosphatidyl-L-serine (1-16:1, 2-18:1) [endoplasmic reticulum membrane] SLIME rxn
   phosphatidyl-L-serine (1-16:1, 2-18:1) [endoplasmic reticulum membrane] → 0.760002 phosphatidyl-L-serine backbone [endoplasmic reticulum membrane] + 0.254413 C16:1 chain [cytoplasm] + 0.282467 C18:1 chain [cytoplasm]
   Note: NOTES: pseudo-reaction part of the SLIMEr formalism (PR #112); units in mg/gDWh

1633. phosphatidyl-L-serine (1-16:1, 2-18:1) transport, ER membrane-mitochondrial membrane
   phosphatidyl-L-serine (1-16:1, 2-18:1) [endoplasmic reticulum membrane] → phosphatidyl-L-serine (1-16:1, 2-18:1) [mitochondrial membrane]

1634. phosphatidyl-L-serine (1-16:1, 2-18:1) transport, ER membrane-mitochondrial membrane (reversible)
   phosphatidyl-L-serine (1-16:1, 2-18:1) [mitochondrial membrane] → phosphatidyl-L-serine (1-16:1, 2-18:1) [endoplasmic reticulum membrane]

1635. phosphatidyl-L-serine (1-16:1, 2-18:1) transport, ER membrane-vacuolar membrane
   phosphatidyl-L-serine (1-16:1, 2-18:1) [endoplasmic reticulum membrane] → phosphatidyl-L-serine (1-16:1, 2-18:1) [vacuolar membrane]

1636. phosphatidyl-L-serine (1-16:1, 2-18:1) transport, ER membrane-vacuolar membrane (reversible)
   phosphatidyl-L-serine (1-16:1, 2-18:1) [vacuolar membrane] → phosphatidyl-L-serine (1-16:1, 2-18:1) [endoplasmic reticulum membrane]

1637. phosphatidyl-L-serine (1-16:1, 2-18:1) transport, ER membrane-Golgi membrane (arm)
   phosphatidyl-L-serine (1-16:1, 2-18:1) → pmet_r_3818  (endoplasmic reticulum membrane)
   Genes: I2H052_TETBL or I2H3F6_TETBL or I2H9U0_TETBL

1638. phosphatidyl-L-serine (1-16:1, 2-18:1) transport, ER membrane-Golgi membrane (No2)
   1.0288e-10 prot_I2H3F6 [cytoplasm] + pmet_r_3818 [endoplasmic reticulum membrane] → phosphatidyl-L-serine (1-16:1, 2-18:1) [Golgi membrane]
   Genes: I2H3F6_TETBL

1639. phosphatidyl-L-serine (1-16:1, 2-18:1) transport, ER membrane-Golgi membrane (No3)
   1.0288e-10 prot_I2H9U0 [cytoplasm] + pmet_r_3818 [endoplasmic reticulum membrane] → phosphatidyl-L-serine (1-16:1, 2-18:1) [Golgi membrane]
   Genes: I2H9U0_TETBL

1640. phosphatidyl-L-serine (1-16:1, 2-18:1) transport, ER membrane-cell envelope (arm)
   phosphatidyl-L-serine (1-16:1, 2-18:1) → pmet_r_3898  (endoplasmic reticulum membrane)
   Genes: I2H3F6_TETBL or I2H9U0_TETBL

1641. phosphatidyl-L-serine (1-16:1, 2-18:1) transport, ER membrane-cell envelope (No1)
   1.0288e-10 prot_I2H3F6 [cytoplasm] + pmet_r_3898 [endoplasmic reticulum membrane] → phosphatidyl-L-serine (1-16:1, 2-18:1) [cell envelope]
   Genes: I2H3F6_TETBL

1642. phosphatidyl-L-serine (1-16:1, 2-18:1) transport, ER membrane-cell envelope (reversible) (arm)
   phosphatidyl-L-serine (1-16:1, 2-18:1) → pmet_r_3898_REV  (cell envelope)
   Genes: I2H3F6_TETBL or I2H9U0_TETBL

1643. phosphatidyl-L-serine (1-16:1, 2-18:1) transport, ER membrane-cell envelope (reversible) (No1)
   1.0288e-10 prot_I2H3F6 [cytoplasm] + pmet_r_3898_REV [cell envelope] → phosphatidyl-L-serine (1-16:1, 2-18:1) [endoplasmic reticulum membrane]
   Genes: I2H3F6_TETBL

1644. phosphatidyl-L-serine (1-16:1, 2-18:1) transport, ER membrane-cell envelope (reversible) (No2)
   1.0288e-10 prot_I2H9U0 [cytoplasm] + pmet_r_3898_REV [cell envelope] → phosphatidyl-L-serine (1-16:1, 2-18:1) [endoplasmic reticulum membrane]
   Genes: I2H9U0_TETBL

1645. phosphatidyl-L-serine (1-16:1, 2-18:1) transport, ER membrane-cell envelope (No2)
   1.0288e-10 prot_I2H9U0 [cytoplasm] + pmet_r_3898 [endoplasmic reticulum membrane] → phosphatidyl-L-serine (1-16:1, 2-18:1) [cell envelope]
   Genes: I2H9U0_TETBL

1646. phosphatidyl-L-serine (1-16:1, 2-18:1) transport, ER membrane-Golgi membrane (reversible) (No2)
   1.0288e-10 prot_I2H3F6 [cytoplasm] + pmet_r_3818_REV [Golgi membrane] → phosphatidyl-L-serine (1-16:1, 2-18:1) [endoplasmic reticulum membrane]
   Genes: I2H3F6_TETBL

1647. phosphatidyl-L-serine (1-16:1, 2-18:1) transport, ER membrane-Golgi membrane (reversible) (No3)
   1.0288e-10 prot_I2H9U0 [cytoplasm] + pmet_r_3818_REV [Golgi membrane] → phosphatidyl-L-serine (1-16:1, 2-18:1) [endoplasmic reticulum membrane]
   Genes: I2H9U0_TETBL

1648. phosphatidyl-L-serine (1-18:0, 2-18:1) transport, ER membrane-Golgi membrane (No1)
   1.0288e-10 prot_I2H052 [cytoplasm] + pmet_r_3819 [endoplasmic reticulum membrane] → phosphatidyl-L-serine (1-18:0, 2-18:1) [Golgi membrane]
   Genes: I2H052_TETBL

1649. phosphatidyl-L-serine (1-18:0, 2-18:1) transport, ER membrane-Golgi membrane (reversible) (arm)
   phosphatidyl-L-serine (1-18:0, 2-18:1) → pmet_r_3819_REV  (Golgi membrane)
   Genes: I2H052_TETBL or I2H3F6_TETBL or I2H9U0_TETBL

1650. phosphatidyl-L-serine (1-18:0, 2-18:1) transport, ER membrane-Golgi membrane (reversible) (No1)
   1.0288e-10 prot_I2H052 [cytoplasm] + pmet_r_3819_REV [Golgi membrane] → phosphatidyl-L-serine (1-18:0, 2-18:1) [endoplasmic reticulum membrane]
   Genes: I2H052_TETBL

1651. phosphatidyl-L-serine (1-18:0, 2-18:1) [endoplasmic reticulum membrane] SLIME rxn
   phosphatidyl-L-serine (1-18:0, 2-18:1) [endoplasmic reticulum membrane] → 0.790072 phosphatidyl-L-serine backbone [endoplasmic reticulum membrane] + 0.284483 C18:0 chain [cytoplasm] + 0.282467 C18:1 chain [cytoplasm]
   Note: NOTES: pseudo-reaction part of the SLIMEr formalism (PR #112); units in mg/gDWh

1652. phosphatidyl-L-serine (1-18:0, 2-18:1) transport, ER membrane-mitochondrial membrane
   phosphatidyl-L-serine (1-18:0, 2-18:1) [endoplasmic reticulum membrane] → phosphatidyl-L-serine (1-18:0, 2-18:1) [mitochondrial membrane]

1653. phosphatidyl-L-serine (1-18:0, 2-18:1) transport, ER membrane-mitochondrial membrane (reversible)
   phosphatidyl-L-serine (1-18:0, 2-18:1) [mitochondrial membrane] → phosphatidyl-L-serine (1-18:0, 2-18:1) [endoplasmic reticulum membrane]

1654. phosphatidyl-L-serine (1-18:0, 2-18:1) transport, ER membrane-vacuolar membrane
   phosphatidyl-L-serine (1-18:0, 2-18:1) [endoplasmic reticulum membrane] → phosphatidyl-L-serine (1-18:0, 2-18:1) [vacuolar membrane]

1655. phosphatidyl-L-serine (1-18:0, 2-18:1) transport, ER membrane-vacuolar membrane (reversible)
   phosphatidyl-L-serine (1-18:0, 2-18:1) [vacuolar membrane] → phosphatidyl-L-serine (1-18:0, 2-18:1) [endoplasmic reticulum membrane]